D-glucarate degradation in Aquimixticola soesokkakensis

Class: Carbohydrate acid metabolism. Proteins placed by automatic annotation (unreviewed entries).

Sub-pathway: 2,5-dioxopentanoate from D-glucarate
Step 2 of 2: 5-dehydro-4-deoxyglucarate dehydratase (EC 4.2.1.41). Genes: AQS8620_00678 (A0A1Y5RRN8)
  5-dehydro-4-deoxy-D-glucarate + H(+) = 2,5-dioxopentanoate + CO2 + H2O [RHEA:24608]
